Mycolic acid biosynthesis in Streptomyces griseofuscus

Class: Lipid metabolism. Proteins placed by automatic annotation (unreviewed entries).

Member: enoyl-[acyl-carrier-protein] reductase (NADH) (EC 1.3.1.9). Genes: CQW44_07520 (A0A3R8QDI6), CQW44_00120 (A0A426SDL1)
  a 2,3-saturated acyl-[ACP] + NAD(+) = a (2E)-enoyl-[ACP] + NADH + H(+) [RHEA:10240]
